Organism: Secundilactobacillus malefermentans. Proteins placed by automatic annotation (unreviewed entries).

Sub-pathway: 5-amino-1-(5-phospho-D-ribosyl)imidazole-4-carboxamide from 5-amino-1-(5-phospho-D-ribosyl)imidazole-4-carboxylate
Step 2 of 2: adenylosuccinate lyase (EC 4.3.2.2). Genes: C5L31_002163 (A0A4R5NSE7)
  N(6)-(1,2-dicarboxyethyl)-AMP = fumarate + AMP [RHEA:16853]
  (2S)-2-[5-amino-1-(5-phospho-beta-D-ribosyl)imidazole-4-carboxamido]succinate = 5-amino-1-(5-phospho-beta-D-ribosyl)imidazole-4-carboxamide + fumarate [RHEA:23920]

Pathway: IMP biosynthesis via de novo pathway (purine metabolism) in Secundilactobacillus malefermentans.
